L-cysteine biosynthesis in Sphingomonas taxi

Class: Amino-acid biosynthesis. Proteins placed by automatic annotation (unreviewed entries).

Sub-pathway: L-cysteine from L-serine
Step 2 of 2: cysteine synthase (EC 2.5.1.47). Genes: MC45_02455 (A0A097ED02)
  O-acetyl-L-serine + hydrogen sulfide = L-cysteine + acetate [RHEA:14829]
